Organism: Geodermatophilus normandii. Proteins placed by automatic annotation (unreviewed entries).

Sub-pathway: (R)-pantoate from 3-methyl-2-oxobutanoate
Step 1 of 2: 3-methyl-2-oxobutanoate hydroxymethyltransferase (EC 2.1.2.11). Genes: panB (JD79_04013, A0A317QN90)
  (6R)-5,10-methylene-5,6,7,8-tetrahydrofolate + 3-methyl-2-oxobutanoate + H2O = 2-dehydropantoate + (6S)-5,6,7,8-tetrahydrofolate [RHEA:11824]

Sub-pathway: beta-alanine from L-aspartate
Step 1 of 1: aspartate 1-decarboxylase (EC 4.1.1.11). Genes: panD (JD79_00699, A0A317QH02)
  L-aspartate + H(+) = beta-alanine + CO2 [RHEA:19497]

Pathway: (R)-pantothenate biosynthesis (cofactor biosynthesis) in Geodermatophilus normandii.
